Sulfur metabolism in Aeromonas bestiarum
Subsystem of Aeromonas_bestiarum_S9_bc9__testmultiplegenomes_RAST_fbamodel_SEED_model (TheMEMOLab/SalmonMicrobialGenomeAtlas_SMGA), a genome-scale metabolic model of Aeromonas bestiarum. It holds 3 reactions and 7 genes.
The model file names no subsystems; reactions are grouped by the subsystem or pathway that their identifiers have in BiGG, VMH, KEGG or MetaCyc, so a group may be only a fragment of its pathway.

1. thiosulfate:cyanide sulfurtranserase, EC 2.8.1.1
   HCN + H2S2O3 ⇌ H+ + Sulfite + Thiocyanate  (cytosol_0)
   Genes: Aeromonas_bestiarum_S9_bc9__testmultiplegenomes.RAST.CDS.16 or Aeromonas_bestiarum_S9_bc9__testmultiplegenomes.RAST.CDS.3698

2. hydrogen-sulfide:NADP+ oxidoreductase, EC 1.8.1.2, 1.8.2.2
   3 NADPH + 3 H+ + Sulfite → 3 H2O + 3 NADP + H2S  (cytosol_0)
   Genes: Aeromonas_bestiarum_S9_bc9__testmultiplegenomes.RAST.CDS.114 and Aeromonas_bestiarum_S9_bc9__testmultiplegenomes.RAST.CDS.115

3. adenosine 3 5 bisphosphate sulfite oxidized thioredoxin oxidoreductase 3 phosphoadenosine 5 phosphosulfate forming, EC 1.8.4.8
   3-phosphoadenylylsulfate + trdrd → Adenosine 3-5-bisphosphate + H+ + Sulfite + trdox  (cytosol_0)
   Genes: Aeromonas_bestiarum_S9_bc9__testmultiplegenomes.RAST.CDS.113 or (Aeromonas_bestiarum_S9_bc9__testmultiplegenomes.RAST.CDS.3688 or Aeromonas_bestiarum_S9_bc9__testmultiplegenomes.RAST.CDS.1858)